Organism: Capsella grandiflora
Source: PlantRegMap
Method: promoter motif matches that lie in conserved elements or pass the FunTFBS conservation filter

Targets with a functional binding site (FunTFBS) (51):
Cagra.0068s0013, Cagra.0110s0005, Cagra.0218s0004, Cagra.0218s0005, Cagra.0417s0013, Cagra.0434s0059, Cagra.0448s0023, Cagra.0448s0054, Cagra.0537s0017, Cagra.0596s0006, Cagra.0805s0022, Cagra.0834s0006, Cagra.0844s0013, Cagra.0887s0011, Cagra.0887s0012, Cagra.0891s0081, Cagra.0894s0014, Cagra.0925s0052, Cagra.0925s0068, Cagra.0925s0074, Cagra.0993s0058, Cagra.1013s0025, Cagra.1125s0019, Cagra.1189s0011, Cagra.1209s0006,
Cagra.1262s0033, Cagra.1365s0088, Cagra.1372s0003, Cagra.1626s0029, Cagra.1632s0025, Cagra.1671s0101, Cagra.1690s0004, Cagra.1822s0012, Cagra.2098s0080, Cagra.2310s0019, Cagra.2374s0003, Cagra.2471s0037, Cagra.3527s0012, Cagra.3744s0002, Cagra.3957s0007, Cagra.4138s0010, Cagra.4205s0012, Cagra.4395s0062, Cagra.4395s0092, Cagra.5070s0019, Cagra.5557s0003, Cagra.6296s0002, Cagra.6845s0007, Cagra.7309s0002, Cagra.9162s0003,
Cagra.9217s0030

Targets with a motif in a conserved element (167):
Cagra.0003s0034 Cagra.0004s0005 Cagra.0007s0086 Cagra.0026s0038 Cagra.0026s0068 Cagra.0027s0003 Cagra.0050s0085 Cagra.0084s0031 Cagra.0084s0069 Cagra.0086s0063 Cagra.0094s0026 Cagra.0096s0056 Cagra.0096s0061 Cagra.0193s0006 Cagra.0202s0029 Cagra.0202s0069 Cagra.0255s0007 Cagra.0301s0056 Cagra.0301s0110 Cagra.0316s0007 Cagra.0316s0046 Cagra.0342s0019 Cagra.0352s0011 Cagra.0380s0049 Cagra.0402s0020
Cagra.0430s0028 Cagra.0430s0051 Cagra.0454s0015 Cagra.0483s0087 Cagra.0487s0020 Cagra.0503s0009 Cagra.0578s0025 Cagra.0605s0061 Cagra.0608s0006 Cagra.0612s0093 Cagra.0612s0094 Cagra.0622s0005 Cagra.0629s0021 Cagra.0635s0015 Cagra.0664s0015 Cagra.0683s0002 Cagra.0686s0073 Cagra.0712s0028 Cagra.0712s0029 Cagra.0792s0004 Cagra.0799s0018 Cagra.0812s0004 Cagra.0824s0042 Cagra.0834s0029 Cagra.0834s0051
Cagra.0876s0019 Cagra.0876s0034 Cagra.0884s0014 Cagra.0894s0006 Cagra.0897s0036 Cagra.0897s0076 Cagra.0897s0083 Cagra.0914s0014 Cagra.0917s0070 Cagra.0917s0077 Cagra.0926s0098 Cagra.0931s0001 Cagra.0993s0101 Cagra.1013s0040 Cagra.10198s0002 Cagra.1022s0003 Cagra.1036s0056 Cagra.1036s0057 Cagra.1036s0068 Cagra.10427s0018 Cagra.10726s0017 Cagra.10840s0013 Cagra.1085s0049 Cagra.1110s0011 Cagra.1113s0007
Cagra.11546s0011 Cagra.1189s0025 Cagra.1189s0052 Cagra.11928s0001 Cagra.1195s0015 Cagra.12113s0004 Cagra.1226s0062 Cagra.1249s0007 Cagra.1268s0054 Cagra.13170s0009 Cagra.1317s0034 Cagra.1365s0101 Cagra.1365s0106 Cagra.1390s0004 Cagra.1398s0007 Cagra.1398s0008 Cagra.1427s0002 Cagra.1451s0011 Cagra.15036s0055 Cagra.1504s0033 Cagra.1561s0005 Cagra.1561s0026 Cagra.1595s0016 Cagra.1629s0017 Cagra.16435s0021
Cagra.1655s0062 Cagra.1663s0007 Cagra.1671s0095 Cagra.1671s0175 Cagra.1681s0056 Cagra.1725s0022 Cagra.1725s0038 Cagra.1742s0001 Cagra.1777s0015 Cagra.18132s0001 Cagra.1889s0016 Cagra.1952s0026 Cagra.1961s0036 Cagra.1961s0100 Cagra.1968s0005 Cagra.1968s0111 Cagra.1995s0004 Cagra.20943s0006 Cagra.2098s0022 Cagra.2104s0019 Cagra.2111s0001 Cagra.2235s0008 Cagra.2238s0074 Cagra.2238s0083 Cagra.2248s0001
Cagra.2350s0046 Cagra.2350s0072 Cagra.2369s0001 Cagra.2374s0013 Cagra.2374s0043 Cagra.2519s0044 Cagra.2519s0059 Cagra.2629s0006 Cagra.2692s0040 Cagra.2774s0005 Cagra.2991s0004 Cagra.2991s0041 Cagra.3373s0024 Cagra.3474s0001 Cagra.3501s0064 Cagra.3501s0168 Cagra.3598s0019 Cagra.3802s0007 Cagra.4003s0014 Cagra.4137s0007 Cagra.4205s0019 Cagra.4243s0021 Cagra.4247s0004 Cagra.4290s0009 Cagra.4290s0023
Cagra.4348s0003 Cagra.4396s0008 Cagra.4396s0072 Cagra.4686s0006 Cagra.4909s0037 Cagra.5249s0029 Cagra.5641s0016 Cagra.5647s0009 Cagra.5862s0018 Cagra.6254s0032 Cagra.6296s0011 Cagra.6738s0001 Cagra.6942s0003 Cagra.7354s0008 Cagra.7526s0022 Cagra.8632s0007 Cagra.9281s0001

Regulon: Cagra.1310s0016 targets
